Lysine degradation in Aeromonas bestiarum
Subsystem of Aeromonas_bestiarum_S19_bc19__testmultiplegenomes_RAST_fbamodel_SEED_model (TheMEMOLab/SalmonMicrobialGenomeAtlas_SMGA), a genome-scale metabolic model of Aeromonas bestiarum. It holds 3 reactions and 3 genes.
The model file names no subsystems; reactions are grouped by the subsystem or pathway that their identifiers have in BiGG, VMH, KEGG or MetaCyc, so a group may be only a fragment of its pathway.

reaction | equation | compartment | EC | gene rule | PMID
Butanoyl-CoA:(acceptor) 2,3-oxidoreductase | NADH + H+ + Crotonyl-CoA => NAD + Butyryl-CoA | cytosol_0 | 1.3.1.44, 1.3.8.1 | Aeromonas_bestiarum_S19_bc19__testmultiplegenomes.RAST.CDS.1792 or Aeromonas_bestiarum_S19_bc19__testmultiplegenomes.RAST.CDS.3685 | -
L lysine carboxy lyase cadaverine forming | L-Lysine + H+ => CO2 + Cadaverine | cytosol_0 | 4.1.1.18 | Aeromonas_bestiarum_S19_bc19__testmultiplegenomes.RAST.CDS.2963 | -
6-Amino-2-oxohexanoate cyclation | 2-Oxo-6-aminocaproate => H2O + H+ + delta1-Piperideine-2-carboxylate | cytosol_0 | - | unknown gene | -

Genes: Aeromonas_bestiarum_S19_bc19__testmultiplegenomes.RAST.CDS.1792, Aeromonas_bestiarum_S19_bc19__testmultiplegenomes.RAST.CDS.3685, Aeromonas_bestiarum_S19_bc19__testmultiplegenomes.RAST.CDS.2963